A KEGG organism pathway
Organism: Cyprinodon tularosa (White Sands pupfish) (Eukaryotes > Animals > Fishes > other Teleostei)
Genes are placed on KEGG's reference pathway by orthology. The organism may not use every step.

Genes:
* 119774076: dystroglycan 1 [K06265]
* dag1 (119794294): dystroglycan 1 [K06265]
* 119771464: transferrin receptor protein 1-like [K06503]
* tfr1a (119779296): transferrin receptor 1a [K06503]
* lamp1a (119782787): lysosome-associated membrane glycoprotein 1a [K06528]
* lamp2 (119786288): lysosome-associated membrane glycoprotein 2 isoform X1 [K06528]
* lamp1b (119786377): lysosome-associated membrane glycoprotein 1b [K06528]
* 119786992: hepatic lectin-like [K06563]
* nrp2a (119780394): neuropilin-2a isoform X1 [K06819]
* 119786748: neuropilin-2-like isoform X1 [K06819]
* 119775505: myosin-9-like [K10352]
* myh10 (119775508): myosin-10 isoform X1 [K10352]
* 119775713: myosin-10 isoform X1 [K10352]
* 119786847: myosin-9-like isoform X1 [K10352]
* myh11a (119787109): myosin-11a isoform X1 [K10352]
* 119796881: myosin-11-like [K10352]
* 119771874: protocadherin-9 isoform X1 [K16498]
* pcdh20 (119772586): protocadherin-20 [K16498]
* pcdh7a (119773839): protocadherin-7 [K16498]
* 119777306: protocadherin-1-like isoform X1 [K16498]
* pcdh1a (119786097): protocadherin-1 [K16498]
* pcdh11 (119788340): protocadherin-11 X-linked isoform X1 [K16498]
* pcdh7b (119791839): protocadherin-7b isoform X1 [K16498]
* pcdh20l (119792451): protocadherin-20 [K16498]

Name of this pathway: Virion - Lassa virus and SFTS virus - Cyprinodon tularosa (White Sands pupfish)
KEGG pathway ctul03273
Class: Genetic Information Processing > Information processing in viruses
